EMBL GEMs Moraxella lincolnii CCUG 9405: Threonine and Lysine Metabolism
Organism: Moraxella lincolnii CCUG 9405
12 reactions and 12 genes.
The model file names no subsystems; reactions are grouped by the subsystem or pathway that their identifiers have in BiGG, VMH, KEGG or MetaCyc, so a group may be only a fragment of its pathway.

- L-Aspartate 4-semialdehyde + Nicotinamide adenine dinucleotide phosphate + Phosphate <=> 4-Phospho-L-aspartate + H+ + Nicotinamide adenine dinucleotide phosphate - reduced in the cytosol. Aspartate-semialdehyde dehydrogenase (EC 1.2.1.11), encoded by WP_078306264.1.
- L-Aspartate + ATP <=> 4-Phospho-L-aspartate + ADP in the cytosol. Aspartate kinase (EC 2.7.2.4), encoded by WP_078306272.1.
- L-Allo-threonine + Nicotinamide adenine dinucleotide phosphate <=> L-2-Amino-3-oxobutanoate + H+ + Nicotinamide adenine dinucleotide phosphate - reduced in the cytosol. L-allo-threonine dehydrogenase (EC 1.1.1.381), encoded by WP_078307900.1.
- L-Aspartate 4-semialdehyde + Pyruvate => 2,3-Dihydrodipicolinate + H+ + 2 H2O in the cytosol. Dihydrodipicolinate synthase, encoded by WP_078307455.1.
- 2,3-Dihydrodipicolinate + H+ + Nicotinamide adenine dinucleotide phosphate - reduced => Nicotinamide adenine dinucleotide phosphate + 2,3,4,5-Tetrahydrodipicolinate in the cytosol. Dihydrodipicolinate reductase (NADPH) (EC 1.3.1.26), encoded by WP_078306325.1.
- H2O + Succinyl-CoA + 2,3,4,5-Tetrahydrodipicolinate => Coenzyme A + N-Succinyl-2-L-amino-6-oxoheptanedioate in the cytosol. Tetrahydrodipicolinate succinylase (EC 2.3.1.117), encoded by WP_078307857.1.
- 2-Oxoglutarate + N-Succinyl-LL-2,6-diaminoheptanedioate <=> L-Glutamate + N-Succinyl-2-L-amino-6-oxoheptanedioate in the cytosol. Succinyldiaminopimelate transaminase (EC 2.6.1.17), encoded by WP_078307180.1.
- ATP + L-Homoserine => ADP + H+ + O-Phospho-L-homoserine in the cytosol. Homoserine kinase (EC 2.7.1.39), encoded by WP_078307693.1.
- H2O + O-Phospho-L-homoserine => Phosphate + L-Threonine in the cytosol. Threonine synthase (EC 4.2.3.1), encoded by WP_078306393.1.
- H2O + N-Succinyl-LL-2,6-diaminoheptanedioate => LL-2,6-Diaminoheptanedioate + Succinate in the cytosol. Succinyl-diaminopimelate desuccinylase (EC 3.5.1.18), encoded by WP_078306188.1.
- LL-2,6-Diaminoheptanedioate <=> Meso-2,6-Diaminoheptanedioate in the cytosol. Diaminopimelate epimerase (EC 5.1.1.7), encoded by WP_078306899.1.
- Meso-2,6-Diaminoheptanedioate + H+ => CO2 + L-Lysine in the cytosol. Diaminopimelate decarboxylase (EC 4.1.1.20), encoded by WP_078306900.1.